# Mismatch repair - Miniphocaeibacter halophilus
KEGG pathway mhap03430
Organism: Miniphocaeibacter halophilus (Prokaryotes > Bacteria > other Bacillota > Miniphocaeibacter)
Derived from the reference map by orthology, which does not show that the pathway is active here.
Class: Genetic Information Processing > Replication and repair

Genes:
* mutS (JFY71_09975): DNA mismatch repair protein MutS [K03555]
* JFY71_09530: endonuclease MutS2 [K07456]
* mutL (JFY71_09980): DNA mismatch repair endonuclease MutL [K03572]
* JFY71_09025: UvrD-helicase domain-containing protein [K03657; EC 5.6.2.4]
* JFY71_10905: ATP-dependent helicase [K03657; EC 5.6.2.4]
* JFY71_09650: exodeoxyribonuclease VII large subunit [K03601; EC 3.1.11.6]
* xseB (JFY71_09655): exodeoxyribonuclease VII small subunit [K03602; EC 3.1.11.6]
* recJ (JFY71_11065): single-stranded-DNA-specific exonuclease RecJ [K07462; EC 3.1.-.-]
* JFY71_00285: single-stranded DNA-binding protein [K03111]
* JFY71_11895: DNA polymerase III subunit alpha [K02337; EC 2.7.7.7]
* JFY71_10355: PolC-type DNA polymerase III [K03763; EC 2.7.7.7]
* dnaN (JFY71_05075): DNA polymerase III subunit beta [K02338; EC 2.7.7.7]
* dnaX (JFY71_01875): DNA polymerase III subunit gamma/tau [K02343; EC 2.7.7.7]
* holA (JFY71_10210): DNA polymerase III subunit delta [K02340; EC 2.7.7.7]
* JFY71_08380: hypothetical protein [K02341; EC 2.7.7.7]
* ligA (JFY71_09030): NAD-dependent DNA ligase LigA [K01972; EC 6.5.1.2]
